Pathway: Ubiquitin mediated proteolysis - Tachyglossus aculeatus (Australian echidna)
KEGG pathway tacu04120
Organism: Tachyglossus aculeatus (Australian echidna) (Eukaryotes > Animals > Mammals > Monotremata)
Derived from the reference map by orthology, which does not show that the pathway is active here.
Only part of this genome's gene assignments is listed here.
Class: Genetic Information Processing > Folding, sorting and degradation

Protein ubiquitination plays an important role in eukaryotic cellular processes. It mainly functions as a signal for 26S proteasome dependent protein degradation. The addition of ubiquitin to proteins being degraded is performed by a reaction cascade consisting of three enzymes, named E1 (ubiquitin activating enzyme), E2 (ubiquitin conjugating enzyme), and E3 (ubiquitin ligase). Each E3 has specificity to its substrate, or proteins to be targeted by ubiquitination. Many E3s are discovered in eukaryotes and they are classified into four types: HECT type, U-box type, single RING-finger type, and multi-subunit RING-finger type. Multi-subunit RING-finger E3s are exemplified by cullin-Rbx E3s and APC/C. They consist of a RING-finger-containing subunit (RBX1 or RBX2) that functions to bind E2s, a scaffold-like cullin molecule, adaptor proteins, and a target recognizing subunit that binds substrates.

Genes:
* CDC34 (119919818): ubiquitin-conjugating enzyme E2 R [K02207; EC 2.3.2.23]
* UBE2R2 (119925486): ubiquitin-conjugating enzyme E2 R [K02207; EC 2.3.2.23]
* UBA52 (119950532): ubiquitin-large subunit ribosomal protein L40e [K02927]
* RPS27A (119932307): ubiquitin-small subunit ribosomal protein S27Ae [K02977]
* SKP1 (119950275): S-phase kinase-associated protein 1 [K03094]
* TRAF6 (119943574): TNF receptor-associated factor 6 [K03175; EC 2.3.2.27]
* UBA1 (119929701): ubiquitin-activating enzyme E1 [K03178; EC 6.2.1.45]
* CUL1 (119940125): cullin 1 [K03347]
* ANAPC1 (119944695): anaphase-promoting complex subunit 1 [K03348]
* ANAPC2 (119946587): anaphase-promoting complex subunit 2 [K03349]
* CDC27 (119934116): anaphase-promoting complex subunit 3 [K03350]
* ANAPC4 (119933327): anaphase-promoting complex subunit 4 [K03351]
* ANAPC5 (119942765): anaphase-promoting complex subunit 5 [K03352]
* CDC16 (119946473): anaphase-promoting complex subunit 6 [K03353]
* ANAPC7 (119942022): anaphase-promoting complex subunit 7 [K03354]
* CDC23 (119949284): anaphase-promoting complex subunit 8 [K03355]
* ANAPC10 (119935869): anaphase-promoting complex subunit 10 [K03357]
* ANAPC11 (119923546): anaphase-promoting complex subunit 11 [K03358]
* CDC26 (119927030): anaphase-promoting complex subunit 12 [K03359]
* BTRC (119938000): F-box and WD-40 domain protein 1/11 [K03362]
* FBXW11 (119950214): F-box and WD-40 domain protein 1/11 [K03362]
* CDC20 (119945165): cell division cycle 20, cofactor of APC complex [K03363]
* FZR1 (119949146): cell division cycle 20-like protein 1, cofactor of APC complex [K03364]
* RBX1 (119937248): E3 ubiquitin-protein ligase RBX1 [K03868; EC 2.3.2.32]
* CUL3 (119930498): cullin 3 [K03869]
* CUL2 (119936318): cullin 2 [K03870]
* VHL (119950470): von Hippel-Lindau disease tumor supressor [K03871]
* ELOC (119945479): elongin-C [K03872]
* ELOB (119934612): elongin-B [K03873]
* SKP2 (119925839): F-box and leucine-rich repeat protein 1 (S-phase kinase-associated protein 2) [K03875]
* MAP3K1 (119939010): mitogen-activated protein kinase kinase kinase 1 [K04416; EC 2.7.11.25]
* SIAH1 (119934330): E3 ubiquitin-protein ligase SIAH1 [K04506; EC 2.3.2.27]
* UBE2L3 (119942632): ubiquitin-conjugating enzyme E2 L3 [K04552; EC 2.3.2.23]
* UBE2L6 (119943601): ubiquitin/ISG15-conjugating enzyme E2 L6 [K04553; EC 2.3.2.23]
* UBE2J2 (119928723): ubiquitin-conjugating enzyme E2 J2 [K04554; EC 2.3.2.23]
* UBE2G2 (119930779): ubiquitin-conjugating enzyme E2 G2 [K04555; EC 2.3.2.23]
* PRKN (119941700): parkin [K04556; EC 2.3.2.31]
* UBE2K (119933355): ubiquitin-conjugating enzyme (huntingtin interacting protein 2) [K04649; EC 2.3.2.23]
* SMURF2 (119937534): E3 ubiquitin ligase SMURF1/2 [K04678; EC 2.3.2.26]
* SMURF1 (119941902): E3 ubiquitin ligase SMURF1/2 [K04678; EC 2.3.2.26]
* SOCS1 (119942684): suppressor of cytokine signaling 1 [K04694]
* SOCS3 (119922041): suppressor of cytokine signaling 3 [K04696]
* PIAS1 (119945935): E3 SUMO-protein ligase PIAS1 [K04706; EC 2.3.2.-]
* CBL (119934924): E3 ubiquitin-protein ligase CBL [K04707; EC 2.3.2.27]
* XIAP (119929887): E3 ubiquitin-protein ligase XIAP [K04725; EC 2.3.2.27]
* WWP2 (119934181): NEDD4-like E3 ubiquitin-protein ligase WWP2 [K05630; EC 2.3.2.26]
* ITCH (119937622): E3 ubiquitin-protein ligase Itchy [K05632; EC 2.3.2.26]
* WWP1 (119927270): NEDD4-like E3 ubiquitin-protein ligase WWP1 [K05633; EC 2.3.2.26]
* MDM2 (119936774): E3 ubiquitin-protein ligase Mdm2 [K06643; EC 2.3.2.27]
* UBE2C (119931726): ubiquitin-conjugating enzyme E2 C [K06688; EC 2.3.2.23]
* UBE2D1 (119925275): ubiquitin-conjugating enzyme E2 D [K06689; EC 2.3.2.23]
* UBE2D4 (119934297): ubiquitin-conjugating enzyme E2 D [K06689; EC 2.3.2.23]
* UBE2D3 (119947593): ubiquitin-conjugating enzyme E2 D [K06689; EC 2.3.2.23]
* UBE2D2 (119949420): ubiquitin-conjugating enzyme E2 D [K06689; EC 2.3.2.23]
* RHOBTB1 (119925661): Rho-related BTB domain-containing protein 1/2 [K07868]
* RHOBTB2 (119928456): Rho-related BTB domain-containing protein 1/2 [K07868]
* MID1 (119937616): midline 1 [K08285; EC 2.3.2.27]
* 119939226: ubiquitin B/C [K08770]
* UBC (119942514): ubiquitin B/C [K08770]
* STUB1 (119942238): STIP1 homology and U-box containing protein 1 [K09561; EC 2.3.2.27]
* PML (119928406): E3 SUMO-protein ligase PML [K10054; EC 2.3.2.-]
* FBXO2 (119928883): F-box protein 2 [K10099]
* DDB2 (119943269): DNA damage-binding protein 2 [K10140]
* COP1 (119938358): E3 ubiquitin-protein ligase RFWD2 [K10143; EC 2.3.2.27]
* RCHY1 (119939614): RING finger and CHY zinc finger domain-containing protein 1 [K10144; EC 2.3.2.27]
* FBXW7 (119935794): F-box and WD-40 domain protein 7 [K10260]
* 119948862: F-box and WD-40 domain protein 7 [K10260]
* FBXW8 (119942104): F-box and WD-40 domain protein 8 [K10264]
* KLHL13 (119929788): kelch-like protein 9/13 [K10447]
* KEAP1 (119949304): kelch-like protein 19 [K10456]
* ERCC8 (119944780): DNA excision repair protein ERCC-8 [K10570]
* DET1 (119928432): de-etiolated-1 [K10571]
* UBE2A (119930083): ubiquitin-conjugating enzyme E2 A [K10573; EC 2.3.2.23]
* UBE2B (119950136): ubiquitin-conjugating enzyme E2 B [K10574; EC 2.3.2.23]
* UBE2G1 (119939561): ubiquitin-conjugating enzyme E2 G1 [K10575; EC 2.3.2.23]
* UBE2H (119933002): ubiquitin-conjugating enzyme E2 H [K10576; EC 2.3.2.23]
* UBE2I (119942453): ubiquitin-conjugating enzyme E2 I [K10577]
* UBE2J1 (119940769): ubiquitin-conjugating enzyme E2 J1 [K10578; EC 2.3.2.23]
* UBE2M (119933310): ubiquitin-conjugating enzyme E2 M [K10579; EC 2.3.2.34]
* UBE2N (119936831): ubiquitin-conjugating enzyme E2 N [K10580; EC 2.3.2.23]
* UBE2O (119921969): ubiquitin-conjugating enzyme E2 O [K10581; EC 2.3.2.24]
* UBE2Q2 (119945778): ubiquitin-conjugating enzyme E2 Q [K10582; EC 2.3.2.23]
* UBE2Q1 (119947009): ubiquitin-conjugating enzyme E2 Q [K10582; EC 2.3.2.23]
* UBE2QL1 (119948951): ubiquitin-conjugating enzyme E2 Q [K10582; EC 2.3.2.23]
* 119922598: ubiquitin-conjugating enzyme E2 S [K10583; EC 2.3.2.23]
* UBE2S (119933653): ubiquitin-conjugating enzyme E2 S [K10583; EC 2.3.2.23]
* UBE2U (119933542): ubiquitin-conjugating enzyme E2 U [K10584; EC 2.3.2.23]
* UBE2Z (119934737): ubiquitin-conjugating enzyme E2 Z [K10585; EC 2.3.2.23]
* BIRC6 (119927320): baculoviral IAP repeat-containing protein 6 (apollon) [K10586; EC 2.3.2.23]
* UBE3A (119940177): ubiquitin-protein ligase E3 A [K10587; EC 2.3.2.26]
* UBE3B (119942506): ubiquitin-protein ligase E3 B [K10588; EC 2.3.2.26]
* UBE3C (119936163): ubiquitin-protein ligase E3 C [K10589; EC 2.3.2.26]
* TRIP12 (119942299): E3 ubiquitin-protein ligase TRIP12 [K10590; EC 2.3.2.26]
* NEDD4 (119931490): E3 ubiquitin-protein ligase NEDD4 [K10591; EC 2.3.2.26]
* HUWE1 (119929489): E3 ubiquitin-protein ligase HUWE1 [K10592; EC 2.3.2.26]
* UBR5 (119926966): E3 ubiquitin-protein ligase EDD1 [K10593; EC 2.3.2.26]
* HERC2 (119940127): E3 ubiquitin-protein ligase HERC2 [K10595; EC 2.3.2.26]
* UBE4A (119934315): ubiquitin conjugation factor E4 A [K10596; EC 2.3.2.27]
* UBE4B (119928250): ubiquitin conjugation factor E4 B [K10597; EC 2.3.2.27]
* PPIL2 (119942013): peptidyl-prolyl cis-trans isomerase-like 2 [K10598; EC 5.2.1.8]
* PRPF19 (119943487): pre-mRNA-processing factor 19 [K10599; EC 2.3.2.27]
* UBOX5 (119926899): U-box domain-containing protein 5 [K10600; EC 2.3.2.27]
* SYVN1 (119943720): E3 ubiquitin-protein ligase synoviolin [K10601; EC 2.3.2.27]
* NHLRC1 (119949579): E3 ubiquitin-protein ligase NHLRC1 [K10602; EC 2.3.2.27]
* AIRE (119930467): autoimmune regulator [K10603]
* MGRN1 (119941967): E3 ubiquitin-protein ligase MGRN1 [K10604; EC 2.3.2.27]
* FANCL (119932204): E3 ubiquitin-protein ligase FANCL [K10606; EC 2.3.2.27]
* TRIM32 (119926639): tripartite motif-containing protein 32 [K10607; EC 2.3.2.27]
* TRIM37 (119938982): tripartite motif-containing protein 37 [K10608; EC 2.3.2.27]
* CUL4B (119930129): cullin 4 [K10609]
* CUL4A (119941246): cullin 4 [K10609]
* DDB1 (119943399): DNA damage-binding protein 1 [K10610]
* RNF7 (119932957): RING-box protein 2 [K10611]
* CUL5 (119941342): cullin 5 [K10612]
* CUL7 (119940745): cullin 7 [K10613]
* HERC4 (119925437): E3 ubiquitin-protein ligase HERC4 [K10615; EC 2.3.2.26]
* SAE1 (119945705): ubiquitin-like 1-activating enzyme E1 A [K10684; EC 6.2.1.45]
* UBA2 (119934332): ubiquitin-like 1-activating enzyme E1 B [K10685; EC 6.2.1.45]
* UBA3 (119950035): NEDD8-activating enzyme E1 [K10686; EC 6.2.1.64]
* UBE2W (119945574): ubiquitin-conjugating enzyme E2 W [K10688; EC 2.3.2.23, 2.3.2.25]
* UBA7 (119950171): ubiquitin-activating enzyme E1-like [K10698; EC 6.2.1.45]
* UBA6 (119939233): ubiquitin-activating enzyme E1-like protein 2 [K10699; EC 6.2.1.45]
* ANAPC13 (119926360): anaphase-promoting complex subunit 13 [K12456]
* NEDD4L (119925464): E3 ubiquitin-protein ligase NEDD4-like [K13305; EC 2.3.2.26]
* 119941365: baculoviral IAP repeat-containing protein 2/3 [K16060]
* BIRC7 (119931692): baculoviral IAP repeat-containing protein 7/8 [K16061]
* PIAS2 (119925490): E3 SUMO-protein ligase PIAS2 [K16063; EC 2.3.2.-]
* 119946727: E3 SUMO-protein ligase PIAS4 [K16065; EC 2.3.2.27]
* PIAS4 (119949375): E3 SUMO-protein ligase PIAS4 [K16065; EC 2.3.2.27]
* UBE2E1 (119919955): ubiquitin-conjugating enzyme E2 E [K20217; EC 2.3.2.23]
* 119922798: ubiquitin-conjugating enzyme E2 E [K20217; EC 2.3.2.23]
* UBE2E3 (119932249): ubiquitin-conjugating enzyme E2 E [K20217; EC 2.3.2.23]
* CBLB (119945085): E3 ubiquitin-protein ligase CBL-B [K22517; EC 2.3.2.27]
* CBLC (119946228): E3 ubiquitin-protein ligase CBL-C [K22518; EC 2.3.2.27]
* ANAPC15 (119949093): anaphase-promoting complex subunit 15 [K25228]
* ANAPC16 (119925653): anaphase-promoting complex subunit 16 [K25229]
